# RNA processing > messenger ribonucleoparticle (mRNP) export > TREX/THO mRNP trafficking complex > THO subcomplex > component THOC7

Organism: Salvia bowleyana
Source: MapMan bin assignment (PLAZA 5.0)

Genes assigned to this bin (1):
- SalBow6G2568

Identifier: 16.10.1.1.6
Parent bin: RNA processing > messenger ribonucleoparticle (mRNP) export > TREX/THO mRNP trafficking complex > THO subcomplex
